EMBL GEMs Prosthecobacter debontii ATCC 700200: Nucleotide Salvage Pathway
Organism: Prosthecobacter debontii ATCC 700200
92 reactions and 51 genes.
The model file names no subsystems; reactions are grouped by the subsystem or pathway that their identifiers have in BiGG, VMH, KEGG or MetaCyc, so a group may be only a fragment of its pathway.

- AMP + ATP ⇌ 2 ADP in the cytosol. Adenylate kinase (EC 2.7.4.3), encoded by WP_078811665.1 or WP_078813138.1.
- AMP + GTP ⇌ ADP + GDP in the cytosol. Adentylate kinase (GTP) (EC 2.7.4.4), encoded by WP_078813138.1 or WP_078815047.1.
- ATP → CAMP + Diphosphate in the cytosol. Adenylate cyclase (EC 4.6.1.1), encoded by WP_078811889.1 or WP_078814763.1 or (WP_078811257.1 and WP_078815558.1).
- CAMP + H2O → AMP + H+ in the cytosol. 3',5'-cyclic-nucleotide phosphodiesterase (EC 3.1.4.53), encoded by WP_078811924.1.
- 2 ATP + H+ → P1,P4-Bis(5'-adenosyl) tetraphosphate + Diphosphate in the cytosol. Ap4A synthetase (EC 2.7.7), encoded by WP_078815590.1.
- P1,P4-Bis(5'-adenosyl) tetraphosphate + H2O → 2 ADP + 2 H+ in the cytosol. Ap4A hydrolase (EC 3.6.1.41), no gene assigned.
- ATP + H+ + H2O → ITP + Ammonium in the cytosol. ATP amine hydrolysis (spontaneous) (EC 3.5.4.18), spontaneous (no gene).
- AMP + ITP ⇌ ADP + IDP in the cytosol. Adentylate kinase (ITP), encoded by WP_078813138.1.
- H2O + ITP → H+ + IDP + Phosphate in the cytosol. Nucleoside-triphosphatase (ITP) (EC 3.6.1.5), encoded by WP_078813907.1.
- H2O + ITP → H+ + IMP + Diphosphate in the cytosol. Nucleoside triphosphate pyrophosphorylase (itp) (EC 3.6.1.8), encoded by WP_078813354.1.
- Cytosine + H+ + H2O → Ammonium + Uracil in the cytosol. Cytosine deaminase (EC 3.5.4.1), encoded by WP_078814817.1.
- Deoxyuridine + Phosphate ⇌ 2-Deoxy-D-ribose 1-phosphate + Uracil in the cytosol. Deoxyuridine phosphorylase (EC 2.4.2.4), encoded by WP_078814900.1 or WP_078815713.1.
- Deoxyadenosine + Phosphate ⇌ 2-Deoxy-D-ribose 1-phosphate + Adenine in the cytosol. Purine-nucleoside phosphorylase (Deoxyadenosine) (EC 2.4.2.1), encoded by WP_078814900.1.
- Deoxyguanosine + Phosphate ⇌ 2-Deoxy-D-ribose 1-phosphate + Guanine in the cytosol. Purine-nucleoside phosphorylase (Deoxyguanosine) (EC 2.4.2.4), encoded by WP_078814900.1.
- Deoxyinosine + Phosphate ⇌ 2-Deoxy-D-ribose 1-phosphate + Hypoxanthine in the cytosol. Purine-nucleoside phosphorylase (Deoxyinosine) (EC 2.4.2.4), encoded by WP_078814900.1.
- Phosphate + Thymidine ⇌ 2-Deoxy-D-ribose 1-phosphate + Thymine in the cytosol. Thymidine phosphorylase (EC 2.4.2.4), encoded by WP_078815713.1.
- H2O + Hypoxanthine + NAD+ → H+ + NADH + Xanthine in the cytosol. Hypoxanthine dehydrogenase (EC 1.17.1.4), encoded by WP_078815039.1.
- Phosphate + Xanthosine ⇌ Alpha-D-Ribose 1-phosphate + Xanthine in the cytosol. Purine-nucleoside phosphorylase (Xanthosine) (EC 2.4.2.1), encoded by WP_078814900.1.
- Adenosine + Phosphate ⇌ Adenine + Alpha-D-Ribose 1-phosphate in the cytosol. Purine-nucleoside phosphorylase (Adenosine) (EC 2.4.2.1), encoded by WP_078814900.1.
- Adenine + H+ + H2O → Hypoxanthine + Ammonium in the cytosol. Adenine deaminase (EC 3.5.4.2), encoded by WP_078811429.1.
- Hypoxanthine + 5-Phospho-alpha-D-ribose 1-diphosphate → IMP + Diphosphate in the cytosol. Hypoxanthine phosphoribosyltransferase (Hypoxanthine) (EC 2.4.2.8), encoded by WP_078812670.1.
- Inosine + Phosphate ⇌ Hypoxanthine + Alpha-D-Ribose 1-phosphate in the cytosol. Purine-nucleoside phosphorylase (Inosine) (EC 2.4.2.15), encoded by WP_078814900.1.
- Guanosine + Phosphate ⇌ Guanine + Alpha-D-Ribose 1-phosphate in the cytosol. Purine-nucleoside phosphorylase (Guanosine) (EC 2.4.2.15), encoded by WP_078814900.1.
- Guanine + H+ + H2O → Ammonium + Xanthine in the cytosol. Guanine deaminase (EC 3.5.4.3), encoded by WP_078816037.1.
- H2O + NAD+ + Xanthine → H+ + NADH + Urate in the cytosol. Xanthine dehydrogenase (EC 1.17.1.4), encoded by WP_078815039.1.
- Guanine + 5-Phospho-alpha-D-ribose 1-diphosphate → GMP + Diphosphate in the cytosol. Guanine phosphoribosyltransferase (EC 2.4.2.8), encoded by WP_078812670.1.
- ATP + GMP ⇌ ADP + GDP in the cytosol. Guanylate kinase (GMP:ATP) (EC 2.7.4.8), encoded by WP_078815047.1.
- GMP + H2O → Guanosine + Phosphate in the cytosol. 5'-nucleotidase (GMP) (EC 3.1.3.5), encoded by WP_078812441.1.
- Phosphate + Uridine ⇌ Alpha-D-Ribose 1-phosphate + Uracil in the cytosol. Pyrimidine-nucleoside phosphorylase (uracil) (EC 2.4.2.3), encoded by WP_078815713.1.
- 5-Phospho-alpha-D-ribose 1-diphosphate + Uracil → Diphosphate + UMP in the cytosol. Uracil phosphoribosyltransferase (EC 2.4.2.9), encoded by WP_078816014.1 or WP_078816029.1.
- H2O + UMP → Phosphate + Uridine in the cytosol. 5'-nucleotidase (UMP) (EC 3.1.3.5), encoded by WP_078812441.1 or WP_078815037.1.
- ATP + UMP ⇌ ADP + UDP in the cytosol. UMP kinase (EC 2.7.4.4), encoded by WP_078811665.1 or WP_078814939.1 or WP_078815377.1.
- Adenine + 5-Phospho-alpha-D-ribose 1-diphosphate → AMP + Diphosphate in the cytosol. Adenine phosphoribosyltransferase (EC 2.4.2.8), encoded by WP_078812482.1.
- ATP + CMP ⇌ ADP + CDP in the cytosol. Cytidylate kinase (CMP) (EC 2.7.4.25), encoded by WP_078811665.1 or WP_078814939.1 or WP_078815377.1.
- ATP + CDP ⇌ ADP + CTP in the cytosol. Nucleoside-diphosphate kinase (ATP:CDP) (EC 2.7.4.6), encoded by WP_078812162.1 or WP_078813138.1.
- CTP + H2O → CDP + H+ + Phosphate in the cytosol. Nucleoside-triphosphatase (CTP) (EC 3.6.1.5), encoded by WP_078813907.1.
- CDP + H+ + Phosphoenolpyruvate → CTP + Pyruvate in the cytosol. Pyruvate kinase(4) (EC 2.7.1.40), encoded by WP_078814416.1.
- CTP + H2O → CMP + H+ + Diphosphate in the cytosol. Nucleoside triphosphate pyrophosphorylase (ctp) (EC 3.6.1.8), encoded by WP_078814826.1 or WP_078815086.1.
- CTP + Flavodoxin (reduced) - obsolete → DCTP + H2O + Flavodoxin (oxidized) - obsolete in the cytosol. Ribonucleoside-triphosphate reductase (CTP) (flavodoxin), no gene assigned.
- ATP + DCDP ⇌ ADP + DCTP in the cytosol. Nucleoside-diphosphate kinase (ATP:dCDP) (EC 2.7.4.6), encoded by WP_078812162.1 or WP_078813138.1.
- DCTP + H2O → DCMP + H+ + Diphosphate in the cytosol. Nucleoside triphosphate pyrophosphorylase (dctp) (EC 3.6.1.65), encoded by WP_078814826.1 or WP_078815086.1.
- ATP + DCMP ⇌ ADP + DCDP in the cytosol. Cytidylate kinase (dCMP) (EC 2.7.4.25), encoded by WP_078811665.1 or WP_078814939.1 or WP_078815377.1.
- DCMP + H2O → Deoxycytidine + Phosphate in the cytosol. 5'-nucleotidase (dCMP) (EC 3.1.3.89), encoded by WP_078812441.1.
- Deoxycytidine + H+ + H2O → Deoxyuridine + Ammonium in the cytosol. Deoxycytidine deaminase (EC 3.5.4.5), encoded by WP_078815875.1.
- ATP + Deoxyuridine → ADP + DUMP + H+ in the cytosol. Deoxyuridine kinase (ATP:Deoxyuridine) (EC 2.7.1.21), encoded by WP_078815598.1.
- DUMP + H2O → Deoxyuridine + Phosphate in the cytosol. 5'-nucleotidase (dUMP) (EC 3.1.3.89), encoded by WP_078812441.1 or WP_078815037.1.
- DUMP + 5,10-Methylenetetrahydrofolate → 7,8-Dihydrofolate + DTMP in the cytosol. Thymidylate synthase (EC 2.1.1.45), encoded by WP_078815650.1 or WP_078815667.1.
- ATP + DTMP ⇌ ADP + DTDP in the cytosol. DTMP kinase (EC 2.7.4.9), encoded by WP_078812740.1.
- ATP + DTDP ⇌ ADP + DTTP in the cytosol. Nucleoside-diphosphate kinase (ATP:dTDP) (EC 2.7.4.6), encoded by WP_078812162.1 or WP_078813138.1.
- DTTP + H2O → DTMP + H+ + Diphosphate in the cytosol. Nucleoside triphosphate pyrophosphorylase (dttp) (EC 3.6.1.19), encoded by WP_078815086.1.
- DTMP + H2O → Phosphate + Thymidine in the cytosol. 5'-nucleotidase (dTMP) (EC 3.1.3.89), encoded by WP_078812441.1 or WP_078815037.1.
- ATP + Thymidine → ADP + DTMP + H+ in the cytosol. Thymidine kinase (ATP:thymidine) (EC 2.7.1.21), encoded by WP_078815598.1.
- ATP + DUMP ⇌ ADP + DUDP in the cytosol. Uridylate kinase (dUMP) (EC 2.7.4.9), encoded by WP_078811665.1 or WP_078812740.1 or WP_078814939.1.
- ATP + DUDP ⇌ ADP + DUTP in the cytosol. Nucleoside-diphosphate kinase (ATP:dUDP) (EC 2.7.4.6), encoded by WP_078812162.1 or WP_078813138.1.
- CDP + Reduced thioredoxin → DCDP + H2O + Oxidized thioredoxin in the cytosol. Ribonucleoside-diphosphate reductase (CDP) (EC 1.17.4.1), encoded by WP_078812167.1 or WP_078815085.1 or (WP_078812207.1 and WP_078812208.1).
- 2 GTP → 2 Diphosphate + Cyclic diguanosine monophosphate in the cytosol. Diguanylate cyclase, encoded by WP_078811293.1 or WP_078812134.1 or WP_078813047.1 or WP_078814171.1 or WP_078815135.1 or WP_078815309.1 or WP_078815610.1 or WP_078816058.1.
- GTP + 2 H2O → GMP + 2 H+ + 2 Phosphate in the cytosol. GTP diphosphohydrolase (EC 3.6.1.5), encoded by WP_078815782.1.
- GTP + H+ + H2O → Ammonium + XTP in the cytosol. GTP amine hydrolysis (spontaneous), spontaneous (no gene).
- H2O + XTP → H+ + Diphosphate + Xanthosine 5'-phosphate in the cytosol. Nucleoside triphosphate pyrophosphorylase (xtp) (EC 3.6.1.66), encoded by WP_078813354.1.
- H2O + Xanthosine 5'-phosphate → Phosphate + Xanthosine in the cytosol. 5'-nucleotidase (XMP) (EC 3.1.3.5), encoded by WP_078812441.1.
- GTP → 3',5'-Cyclic GMP + Diphosphate in the cytosol. Guanylate cyclase (EC 4.6.1.2), encoded by WP_078811889.1.
- 3',5'-Cyclic GMP + H2O → GMP + H+ in the cytosol. 3',5'-cyclic-nucleotide phosphodiesterase (EC 3.1.4.35), encoded by WP_078811924.1.
- H2O + 5-Phosphoguanylyl(3->5)guanosine → 2 GMP + H+ in the cytosol. Linear diguanylate phosphodiesterase, no gene assigned.
- ATP + GDP ⇌ ADP + GTP in the cytosol. Nucleoside-diphosphate kinase (ATP:GDP) (EC 2.7.4.6), encoded by WP_078812162.1 or WP_078813138.1.
- ATP + UDP ⇌ ADP + UTP in the cytosol. Nucleoside-diphosphate kinase (ATP:UDP) (EC 2.7.4.6), encoded by WP_078812162.1 or WP_078813138.1.
- H2O + UTP → H+ + Diphosphate + UMP in the cytosol. Nucleoside triphosphate pyrophosphorylase (utp) (EC 3.6.1.8), encoded by WP_078815086.1.
- ATP + H+ + Nicotinate D-ribonucleotide ⇌ Deamino-NAD+ + Diphosphate in the cytosol. Nicotinate-nucleotide adenylyltransferase (EC 2.7.7.18), no gene assigned.
- CMP + H2O → Cytidine + Phosphate in the cytosol. 5'-nucleotidase (CMP) (EC 3.1.3.91), encoded by WP_078812441.1 or WP_078814375.1.
- Cytidine + H+ + H2O → Ammonium + Uridine in the cytosol. Cytidine deaminase (EC 3.5.4.5), encoded by WP_078815875.1.
- AMP + H2O → Adenosine + Phosphate in the cytosol. 5'-nucleotidase (AMP) (EC 3.1.3.5), encoded by WP_078812441.1 or WP_078814375.1.
- Adenosine + ATP → ADP + AMP + H+ in the cytosol. Adenosine kinase (EC 2.7.1.74), encoded by WP_078812750.1 or WP_078813138.1.
- GTP + H2O → GDP + H+ + Phosphate in the cytosol. Nucleoside-triphosphatase (GTP) (EC 3.6.5.6), encoded by WP_078813907.1.
- GTP + H2O → GMP + H+ + Diphosphate in the cytosol. Nucleoside triphosphate pyrophosphorylase (gtp) (EC 3.6.1.8), encoded by WP_078811805.1 or WP_078815086.1.
- ATP + H2O → AMP + H+ + Diphosphate in the cytosol. Nucleoside triphosphate pyrophosphorylase (atp) (EC 3.6.1.8), encoded by WP_078815086.1.
- GTP + H2O → Guanosine + Inorganic triphosphate in the cytosol. Nucleoside triphosphate tripolyhydrolase, encoded by WP_078814176.1.
- H+ + Phosphoenolpyruvate + UDP → Pyruvate + UTP in the cytosol. Pyruvate kinase(2) (EC 2.7.1.40), encoded by WP_078814416.1.
- GDP + H+ + Phosphoenolpyruvate → GTP + Pyruvate in the cytosol. Pyruvate kinase(3) (EC 2.7.1.40), encoded by WP_078814416.1.
- ADP + Reduced thioredoxin → DADP + H2O + Oxidized thioredoxin in the cytosol. Ribonucleoside-diphosphate reductase (ADP) (EC 1.17.4.1), encoded by WP_078812167.1 or WP_078815085.1 or (WP_078812207.1 and WP_078812208.1).
- ATP + DAMP ⇌ ADP + DADP in the cytosol. Deoxyadenylate kinase (EC 2.7.4.3), encoded by WP_078811665.1 or WP_078813138.1.
- ATP + DADP ⇌ ADP + DATP in the cytosol. Nucleoside-diphosphate kinase (ATP:dADP) (EC 2.7.4.6), encoded by WP_078812162.1 or WP_078813138.1.
- DATP + H+ + H2O → DITP + Ammonium in the cytosol. DATP amine hydrolysis (spontaneous), spontaneous (no gene).
- DITP + H2O → DIMP + H+ + Diphosphate in the cytosol. Nucleoside triphosphate pyrophosphorylase (ditp) (EC 3.6.1.66), encoded by WP_078813354.1.
- DIMP + H2O → Deoxyinosine + Phosphate in the cytosol. 5'-nucleotidase (dIMP), no gene assigned.
- DATP + H2O → DAMP + H+ + Diphosphate in the cytosol. Nucleoside triphosphate pyrophosphorylase (datp) (EC 3.6.1.19), encoded by WP_078815086.1.
- DAMP + H2O → Deoxyadenosine + Phosphate in the cytosol. 5'-nucleotidase (dAMP) (EC 3.1.3.89), encoded by WP_078812441.1.
- GDP + Reduced thioredoxin → DGDP + H2O + Oxidized thioredoxin in the cytosol. Ribonucleoside-diphosphate reductase (GDP) (EC 1.17.4.1), encoded by WP_078812167.1 or WP_078815085.1 or (WP_078812207.1 and WP_078812208.1).
- ATP + DGMP ⇌ ADP + DGDP in the cytosol. Deoxyguanylate kinase (dGMP:ATP) (EC 2.7.4.8), encoded by WP_078815047.1.
- ATP + DGDP ⇌ ADP + DGTP in the cytosol. Nucleoside-diphosphate kinase (ATP:dGDP) (EC 2.7.4.6), encoded by WP_078812162.1 or WP_078813138.1.
- DGTP + H2O → DGMP + H+ + Diphosphate in the cytosol. Nucleoside triphosphate pyrophosphorylase (dgtp) (EC 3.6.1.19), encoded by WP_078811805.1 or WP_078815086.1.
- DGMP + H2O → Deoxyguanosine + Phosphate in the cytosol. 5'-nucleotidase (dGMP) (EC 3.1.3.89), encoded by WP_078812441.1.
- DGTP + H2O → Deoxyguanosine + Inorganic triphosphate in the cytosol. Nucleoside triphosphate tripolyhydrolase (EC 3.1.5.1), encoded by WP_078814176.1.
- Reduced thioredoxin + UDP → DUDP + H2O + Oxidized thioredoxin in the cytosol. Ribonucleoside-diphosphate reductase (UDP) (EC 1.17.4.1), encoded by WP_078812167.1 or WP_078815085.1 or (WP_078812207.1 and WP_078812208.1).